Glyoxylate cycle in Virgisporangium ochraceum

Class: Carbohydrate metabolism. Proteins placed by automatic annotation (unreviewed entries).

Sub-pathway: (S)-malate from isocitrate
Step 2 of 2: malate synthase (EC 2.3.3.9). Genes: aceB_2 (Voc01_033090, A0A8J3ZSW9), aceB_1 (Voc01_006560, A0A8J4E8U4)
  glyoxylate + acetyl-CoA + H2O = (S)-malate + CoA + H(+) [RHEA:18181]
